M0RBD5
Organism: Rattus norvegicus (translated from human by orthology)
Identifier: M0RBD5

Regulation collected from pathway and interaction resources:
Foxp3 regulates transcription of M0RBD5 [HTRIdb; PMID 20554955]